Organism: Patulibacter medicamentivorans. Proteins placed by automatic annotation (unreviewed entries).

Sub-pathway: AMP from IMP
Step 1 of 2: adenylosuccinate synthase (EC 6.3.4.4). Genes: purA (PAI11_34950, H0E9H6)
  IMP + L-aspartate + GTP = N(6)-(1,2-dicarboxyethyl)-AMP + GDP + phosphate + 2 H(+) [RHEA:15753]
Step 2 of 2: adenylosuccinate lyase (EC 4.3.2.2). Genes: PAI11_10220 (H0E2K9)
  (2S)-2-[5-amino-1-(5-phospho-beta-D-ribosyl)imidazole-4-carboxamido]succinate = 5-amino-1-(5-phospho-beta-D-ribosyl)imidazole-4-carboxamide + fumarate [RHEA:23920]
  N(6)-(1,2-dicarboxyethyl)-AMP = fumarate + AMP [RHEA:16853]

Pathway: AMP biosynthesis via de novo pathway (purine metabolism) in Patulibacter medicamentivorans.
